Organism: Echinococcus granulosus. Proteins placed by automatic annotation (unreviewed entries).

Member: diphosphomevalonate decarboxylase (EC 4.1.1.33). Genes: EGR_09205 (W6U480)
  (R)-5-diphosphomevalonate + ATP = isopentenyl diphosphate + ADP + CO2 + phosphate [RHEA:23732]

Pathway: cholesterol biosynthesis (steroid biosynthesis) in Echinococcus granulosus.
